One subsystem of AGORA2 Staphylococcus aureus subsp aureus MSHR1132, a genome-scale metabolic model of Staphylococcus aureus subsp aureus MSHR1132, version 2.01: 19 reactions and 9 genes.

1. S-adenosylmethione:2-demthylmenaquinole methyltransferase (menaquinone 8), EC 2.1.1.163
   2-Demethylmenaquinol 8 + S-Adenosyl-L-methionine → S-Adenosyl-L-homocysteine + H+ + Menaquinol 8  (cytosol)

2. S-adenosylmethione:2-demthylmenaquinone methyltransferase (menaquinone 8)
   2-Demethylmenaquinone 8 + S-Adenosyl-L-methionine ⇌ S-Adenosyl-L-homocysteine + H+ + Menaquinone 8  (cytosol)
   Genes: 985002.3.1319.peg

3. Chorismate pyruvate lyase, EC 4.1.3.40
   chorismate → 4-hydroxybenzoate + Pyruvate  (cytosol)

4. Hydroxybenzoate octaprenyltransferase, EC 2.5.1.39
   4-hydroxybenzoate + all-trans-Octaprenyl diphosphate → 3-Octaprenyl-4-hydroxybenzoate + Diphosphate  (cytosol)

5. Octaprenyl-hydroxybenzoate decarboxylase, EC 4.1.1.-
   3-Octaprenyl-4-hydroxybenzoate + H+ → 2-Octaprenylphenol + CO2  (cytosol)

6. 2-Octaprenylphenol hydroxylase (anaerobic)
   2-Octaprenylphenol + 2 ATP + 3 H2O + NAD+ → 2-Octaprenyl-6-hydroxyphenol + 2 ADP + 3 H+ + NADH + 2 phosphate  (cytosol)

7. 2-octaprenyl-6-hydroxyphenol methylase, EC 2.1.1.222, 2.1.1.64
   2-Octaprenyl-6-hydroxyphenol + S-Adenosyl-L-methionine → 2-Octaprenyl-6-methoxyphenol + S-Adenosyl-L-homocysteine + H+  (cytosol)

8. 2-octaprenyl-6-methoxyphenol hydroxylase (anaerobic), EC 1.14.13.-
   2-Octaprenyl-6-methoxyphenol + 2 ATP + 3 H2O + NAD+ → 2-Octaprenyl-6-methoxy-1,4-benzoquinol + 2 ADP + 3 H+ + NADH + 2 phosphate  (cytosol)

9. 2-Octaprenyl-6-methoxy-benzoquinol methylase, EC 2.1.1.201
   2-Octaprenyl-6-methoxy-1,4-benzoquinol + S-Adenosyl-L-methionine → 2-Octaprenyl-3-methyl-6-methoxy- 1,4-benzoquinol + S-Adenosyl-L-homocysteine + H+  (cytosol)

10. 2-Octaprenyl-3-methyl-6-methoxy-1,4-benzoquinol hydroxylase (anaerobic), EC 1.14.13.-
   2-Octaprenyl-3-methyl-6-methoxy- 1,4-benzoquinol + 2 ATP + 3 H2O + NAD+ → 2-Octaprenyl-3-methyl-5-hydroxy-6-methoxy-1,4-benzoquinol + 2 ADP + 3 H+ + NADH + 2 phosphate  (cytosol)

11. 3-Dimethylubiquinonol 3-methyltransferase, EC 2.1.1.64
   2-Octaprenyl-3-methyl-5-hydroxy-6-methoxy-1,4-benzoquinol + S-Adenosyl-L-methionine → S-Adenosyl-L-homocysteine + H+ + Ubiquinol-8  (cytosol)

12. isochorismate synthase, EC 5.4.99.6
   chorismate ⇌ Isochorismate  (cytosol)
   Genes: 985002.3.898.peg

13. 2-succinyl-5-enolpyruvyl-6-hydroxy-3-cyclohexene-1-carboxylic-acid synthase, EC 2.2.1.9
   2-Oxoglutarate + H+ + Isochorismate → 2-Succinyl-5-enolpyruvyl-6-hydroxy-3-cyclohexene-1-carboxylate + CO2  (cytosol)
   Genes: 985002.3.899.peg

14. 2-succinyl-6-hydroxy-2,4-cyclohexadiene-1-carboxylate synthase, EC 4.2.99.20
   2-Succinyl-5-enolpyruvyl-6-hydroxy-3-cyclohexene-1-carboxylate → 2-Succinyl-6-hydroxy-2,4-cyclohexadiene-1-carboxylate + Pyruvate  (cytosol)
   Genes: 985002.3.900.peg

15. O-succinylbenzoate-CoA synthase, EC 4.2.1.-
   2-Succinyl-6-hydroxy-2,4-cyclohexadiene-1-carboxylate → H2O + o-Succinylbenzoate  (cytosol)
   Genes: 985002.3.1650.peg

16. o-succinylbenzoate-CoA ligase, EC 6.2.1.26
   ATP + CoA + o-Succinylbenzoate → AMP + Diphosphate + O-Succinylbenzoyl-CoA  (cytosol)
   Genes: 985002.3.1651.peg

17. 1,4-dihydroxy-2-naphthoyl-CoA synthase
   H+ + O-Succinylbenzoyl-CoA → 1,4-Dihydroxy-2-naphthoyl-CoA + H2O  (cytosol)
   Genes: menB [SAMSHR1132_RS04685]

18. naphthoate synthase, EC 4.1.3.36
   O-Succinylbenzoyl-CoA → CoA + 1,4-Dihydroxy-2-naphthoate  (cytosol)
   Genes: 985002.3.901.peg

19. 1,4-dihydroxy-2-naphthoate octaprenyltransferase
   1,4-Dihydroxy-2-naphthoate + all-trans-Octaprenyl diphosphate → 2-Demethylmenaquinone 8 + CO2 + H+ + Diphosphate  (cytosol)
   Genes: 985002.3.897.peg

Subsystem: Ubiquinone and other terpenoid-quinone biosynthesis